Pathway: Carbon fixation in photosynthetic organisms - Sphingobium chlorophenolicum
KEGG pathway sch00710
Organism: Sphingobium chlorophenolicum (Prokaryotes > Bacteria > Alphaproteobacteria > Sphingobium)
Derived from the reference map by orthology, which does not show that the pathway is active here.
Class: Metabolism > Energy metabolism

[CAM (Crassulacean acid metabolism), dark (module M00168, complete in this genome)]
(1) Phosphoenolpyruvate + CO2 => Oxaloacetate. Orthophosphate + Oxaloacetate <=> H2O + Phosphoenolpyruvate + CO2 (R00345, EC 4.1.1.31). Catalysed by phosphoenolpyruvate carboxylase: Sphch_2430.
(2) Oxaloacetate => (S)-Malate. (S)-Malate + NAD+ <=> Oxaloacetate + NADH + H+ (R00342, EC 1.1.1.37). Catalysed by malate dehydrogenase: Sphch_1354.

[CAM (Crassulacean acid metabolism), light (module M00169, complete in this genome)]
(1) (S)-Malate <=> Pyruvate + CO2. (S)-Malate + NADP+ <=> Pyruvate + CO2 + NADPH + H+ (R00216, EC 1.1.1.40). Catalysed by malate dehydrogenase (oxaloacetate-decarboxylating)(NADP+): Sphch_0642, Sphch_2205.
(2) Pyruvate => Phosphoenolpyruvate. ATP + Pyruvate + Orthophosphate <=> AMP + Phosphoenolpyruvate + Diphosphate (R00206, EC 2.7.9.1). Catalysed by pyruvate, orthophosphate dikinase: Sphch_0830.

[Reductive pentose phosphate cycle (Calvin cycle) (module M00165, partly present)]
(1) CO2 + D-Ribulose 1,5-bisphosphate => 3-Phospho-D-glycerate. Reaction R00024. No gene is listed for this step.
(2) 3-Phospho-D-glycerate => 3-Phospho-D-glyceroyl phosphate. ATP + 3-Phospho-D-glycerate <=> ADP + 3-Phospho-D-glyceroyl phosphate (R01512, EC 2.7.2.3). Catalysed by phosphoglycerate kinase: Sphch_1194.
(3) 3-Phospho-D-glyceroyl phosphate => D-Glyceraldehyde 3-phosphate. D-Glyceraldehyde 3-phosphate + Orthophosphate + NAD+ <=> 3-Phospho-D-glyceroyl phosphate + NADH + H+ (R01061, EC 1.2.1.12). Catalysed by glyceraldehyde 3-phosphate dehydrogenase (phosphorylating): Sphch_1195.
(4) D-Glyceraldehyde 3-phosphate <=> Glycerone phosphate (R01015, EC 5.3.1.1). Catalysed by triosephosphate isomerase (TIM): Sphch_1261.
(5) D-Glyceraldehyde 3-phosphate + Glycerone phosphate => D-Fructose 1,6-bisphosphate. D-Fructose 1,6-bisphosphate <=> Glycerone phosphate + D-Glyceraldehyde 3-phosphate (R01068, EC 4.1.2.13). Catalysed by fructose-bisphosphate aldolase, class I: Sphch_1193.
(6) D-Fructose 1,6-bisphosphate => D-Fructose 6-phosphate. D-Fructose 1,6-bisphosphate + H2O <=> D-Fructose 6-phosphate + Orthophosphate (R00762, EC 3.1.3.11). Catalysed by fructose-1,6-bisphosphatase I: Sphch_0119; fructose-1,6-bisphosphatase II / sedoheptulose-1,7-bisphosphatase: Sphch_2881.
(7) D-Fructose 6-phosphate + D-Glyceraldehyde 3-phosphate <=> D-Erythrose 4-phosphate + D-Xylulose 5-phosphate (R01067, EC 2.2.1.1). Catalysed by transketolase: Sphch_1196.
(8) D-Erythrose 4-phosphate + Glycerone phosphate => Sedoheptulose 1,7-bisphosphate. Sedoheptulose 1,7-bisphosphate <=> Glycerone phosphate + D-Erythrose 4-phosphate (R01829, EC 4.1.2.13). Catalysed by fructose-bisphosphate aldolase, class I: Sphch_1193.
(9) From the product of step 7: D-Erythrose 4-phosphate + D-Fructose 6-phosphate => Sedoheptulose 7-phosphate + D-Glyceraldehyde 3-phosphate. Sedoheptulose 7-phosphate + D-Glyceraldehyde 3-phosphate <=> D-Erythrose 4-phosphate + D-Fructose 6-phosphate (R08575, EC 2.2.1.2). Catalysed by transaldolase: Sphch_0076.
(10) From the product of step 8: Sedoheptulose 1,7-bisphosphate => Sedoheptulose 7-phosphate. Sedoheptulose 1,7-bisphosphate + H2O <=> Sedoheptulose 7-phosphate + Orthophosphate (R01845, EC 3.1.3.11, 3.1.3.37). Catalysed by fructose-1,6-bisphosphatase II / sedoheptulose-1,7-bisphosphatase: Sphch_2881.
(11) Sedoheptulose 7-phosphate + D-Glyceraldehyde 3-phosphate <=> D-Ribose 5-phosphate + D-Xylulose 5-phosphate (R01641, EC 2.2.1.1). Catalysed by transketolase: Sphch_1196.
(12) D-Ribose 5-phosphate <=> D-Ribulose 5-phosphate (R01056, EC 5.3.1.6). Catalysed by ribose 5-phosphate isomerase B: Sphch_0627.
(13) From the product of step 11: D-Xylulose 5-phosphate => D-Ribulose 5-phosphate. D-Ribulose 5-phosphate <=> D-Xylulose 5-phosphate (R01529, EC 5.1.3.1). Catalysed by ribulose-phosphate 3-epimerase: Sphch_2273.
(14) D-Ribulose 5-phosphate => D-Ribulose 1,5-bisphosphate. Reaction R01523. No gene is listed for this step.

[Further reactions]
Oxaloacetate => Phosphoenolpyruvate. ATP + Oxaloacetate <=> ADP + Phosphoenolpyruvate + CO2 (R00341, EC 4.1.1.49). Catalysed by phosphoenolpyruvate carboxykinase (ATP): Sphch_1622.

[Modules complete in this genome]
CAM (Crassulacean acid metabolism), dark (M00168)
CAM (Crassulacean acid metabolism), light (M00169)
